A KEGG organism pathway
Organism: Chlorella variabilis (Eukaryotes > Plants > Green algae > Trebouxiophyceae)
The steps and any description are KEGG's general ones. This genome's genes are matched to them by orthology.

[Reaction sequence 1]
Step 1: Palmitoyl-CoA => 3-Dehydrosphinganine. Palmitoyl-CoA + L-Serine <=> 3-Dehydrosphinganine + CoA + CO2 (R01281, EC 2.3.1.50). Catalysed by serine palmitoyltransferase: CHLNCDRAFT_138531, CHLNCDRAFT_144864.
Step 2: 3-Dehydrosphinganine => Sphinganine. Sphinganine + NADP+ <=> 3-Dehydrosphinganine + NADPH + H+ (R02978, EC 1.1.1.102). Catalysed by 3-dehydrosphinganine reductase: CHLNCDRAFT_57682.
Step 3: Sphinganine => Dihydroceramide. Acyl-CoA + Sphinganine <=> CoA + Dihydroceramide (R06517, EC 2.3.1.297). Catalysed by very-long-chain ceramide synthase: CHLNCDRAFT_50975.
Step 4: Dihydroceramide => N-Acylsphingosine. Dihydroceramide + 2 Ferrocytochrome b5 + Oxygen + 2 H+ <=> N-Acylsphingosine + 2 Ferricytochrome b5 + 2 H2O (R06519, EC 1.14.19.17). Catalysed by sphingolipid 4-desaturase/C4-monooxygenase: CHLNCDRAFT_57665.
Step 5: N-Acylsphingosine => Sphingosine. N-Acylsphingosine + H2O <=> Fatty acid + Sphingosine (R01494, EC 3.5.1.23). Catalysed by neutral ceramidase: CHLNCDRAFT_139234.

[Reaction sequence 2]
Step 1: Sphingosine => Sphingosine 1-phosphate. Sphingosine + ATP <=> Sphingosine 1-phosphate + ADP (R01926, EC 2.7.1.91). Catalysed by sphingosine kinase: CHLNCDRAFT_134482.
Step 2: Sphingosine 1-phosphate => Ethanolamine phosphate. Sphingosine 1-phosphate <=> Ethanolamine phosphate + Hexadecenal (R06516, EC 4.1.2.27). Catalysed by sphinganine-1-phosphate aldolase: CHLNCDRAFT_144988.

[Further reactions]
- Dihydroceramide => Sphinganine. Dihydroceramide + H2O <=> Fatty acid + Sphinganine (R06518, EC 3.5.1.23). Catalysed by neutral ceramidase: CHLNCDRAFT_139234.
- Sphinganine => Sphinganine 1-phosphate. ATP + Sphinganine <=> ADP + Sphinganine 1-phosphate (R02976, EC 2.7.1.91). Catalysed by sphingosine kinase: CHLNCDRAFT_134482.
- Sphinganine 1-phosphate => Ethanolamine phosphate. Sphinganine 1-phosphate <=> Ethanolamine phosphate + Hexadecanal (R02464, EC 4.1.2.27). Catalysed by sphinganine-1-phosphate aldolase: CHLNCDRAFT_144988.
- Sphinganine 1-phosphate => Sphinganine. Sphinganine 1-phosphate + H2O <=> Sphinganine + Orthophosphate (R06520, EC 3.1.3.4). Catalysed by phospholipid phosphatase: CHLNCDRAFT_136211.
- Phytoceramide => Phytosphingosine. Phytoceramide + H2O <=> Fatty acid + Phytosphingosine (R06528, EC 3.5.1.23). Catalysed by neutral ceramidase: CHLNCDRAFT_139234.
- N-Acylsphingosine => Ceramide 1-phosphate. ATP + N-Acylsphingosine <=> ADP + Ceramide 1-phosphate (R01495, EC 2.7.1.138). Catalysed by ceramide kinase: CHLNCDRAFT_54812.
- Ceramide 1-phosphate => N-Acylsphingosine. Ceramide 1-phosphate + H2O <=> N-Acylsphingosine + Orthophosphate (R06522, EC 3.1.3.4). Catalysed by phospholipid phosphatase: CHLNCDRAFT_136211.
- N-Acylsphingosine => Galactosylceramide. UDP-alpha-D-galactose + N-Acylsphingosine <=> UDP + Galactosylceramide (R01500, EC 2.4.1.47). Catalysed by ceramide galactosyltransferase: CHLNCDRAFT_140490.
- Sphingomyelin => N-Acylsphingosine. Sphingomyelin + H2O <=> N-Acylsphingosine + Choline phosphate (R02541, EC 3.1.4.12). Catalysed by sphingomyelin phosphodiesterase 2: CHLNCDRAFT_133272.
- N-Acylsphingosine => Ceramide phosphoethanolamine. Phosphatidylethanolamine + N-Acylsphingosine <=> Ceramide phosphoethanolamine + 1,2-Diacyl-sn-glycerol (R13541, EC 2.7.8.48). Catalysed by ceramide phosphoethanolamine synthase / phosphatidylethanolamine phospholipase C: CHLNCDRAFT_17179.
- Digalactosylceramide => Galactosylceramide. Digalactosylceramide + H2O <=> Galactosylceramide + D-Galactose (R04019, EC 3.2.1.22). Catalysed by alpha-galactosidase: CHLNCDRAFT_137182, CHLNCDRAFT_26028, CHLNCDRAFT_35902, CHLNCDRAFT_8622.
- Sphingosine => N-Acylsphingosine. Acyl-CoA + Sphingosine <=> CoA + N-Acylsphingosine (R01496, EC 2.3.1.297). Catalysed by very-long-chain ceramide synthase: CHLNCDRAFT_50975.
- Sphingosine => Psychosine. UDP-alpha-D-galactose + Sphingosine <=> UDP + Psychosine (R01928, EC 2.4.1.47). Catalysed by ceramide galactosyltransferase: CHLNCDRAFT_140490.
- Lactosylceramide => Glucosylceramide. Lactosylceramide + H2O <=> Glucosylceramide + D-Galactose (R03355, EC 3.2.1.23). Catalysed by beta-galactosidase: CHLNCDRAFT_140909; beta-galactosidase: CHLNCDRAFT_59088.
- Gangliotriaosylceramide-II3 sulfate => Lactosylceramide sulfate. Gangliotriaosylceramide-II3 sulfate + H2O <=> Lactosylceramide sulfate + N-Acetyl-D-galactosamine (R12963, EC 3.2.1.52). Catalysed by hexosaminidase: CHLNCDRAFT_140700, CHLNCDRAFT_141982, CHLNCDRAFT_58755.
- Sphingosine 1-phosphate => Sphingosine. Sphingosine 1-phosphate + H2O <=> Sphingosine + Orthophosphate (R06521, EC 3.1.3.4). Catalysed by phospholipid phosphatase: CHLNCDRAFT_136211.
- Globoside => alpha-D-Galactosyl-(1->4)-beta-D-galactosyl-(1->4)-beta-D-glucosyl-(1<->1)-ceramide. alpha-D-Galactosyl-(1->4)-beta-D-galactosyl-(1->4)-beta-D-glucosyl-(1<->1)-ceramide + N-Acetyl-D-galactosamine <=> Globoside + H2O (R04184, EC 3.2.1.52). Catalysed by hexosaminidase: CHLNCDRAFT_140700, CHLNCDRAFT_141982, CHLNCDRAFT_58755.
- alpha-D-Galactosyl-(1->4)-beta-D-galactosyl-(1->4)-beta-D-glucosyl-(1<->1)-ceramide => Lactosylceramide. alpha-D-Galactosyl-(1->4)-beta-D-galactosyl-(1->4)-beta-D-glucosyl-(1<->1)-ceramide + H2O <=> D-Galactose + Lactosylceramide (R03618, EC 3.2.1.22). Catalysed by alpha-galactosidase: CHLNCDRAFT_137182, CHLNCDRAFT_26028, CHLNCDRAFT_35902, CHLNCDRAFT_8622.
- D-Galactosyl-N-acetyl-D-galactosaminyl-(N-acetylneuraminyl)-D-galactosyl-D-glucosylceramide => N-Acetyl-D-galactosaminyl-(N-acetylneuraminyl)-D-galactosyl-D-glucosylceramide. D-Galactosyl-N-acetyl-D-galactosaminyl-(N-acetylneuraminyl)-D-galactosyl-D-glucosylceramide + H2O <=> N-Acetyl-D-galactosaminyl-(N-acetylneuraminyl)-D-galactosyl-D-glucosylceramide + D-Galactose (R04633, EC 3.2.1.23). Catalysed by beta-galactosidase: CHLNCDRAFT_59088.
- N-Acetyl-D-galactosaminyl-(N-acetylneuraminyl)-D-galactosyl-D-glucosylceramide => GM3. N-Acetyl-D-galactosaminyl-(N-acetylneuraminyl)-D-galactosyl-D-glucosylceramide + H2O <=> GM3 + N-Acetyl-D-galactosamine (R04586, EC 3.2.1.52). Catalysed by hexosaminidase: CHLNCDRAFT_140700, CHLNCDRAFT_141982, CHLNCDRAFT_58755.
- GA1 => GA2. GA1 + H2O <=> GA2 + D-Galactose (R05112, EC 3.2.1.23). Catalysed by beta-galactosidase: CHLNCDRAFT_59088.
- GA2 => Lactosylceramide. GA2 + H2O <=> Lactosylceramide + N-Acetyl-D-galactosamine (R03492, EC 3.2.1.52). Catalysed by hexosaminidase: CHLNCDRAFT_140700, CHLNCDRAFT_141982, CHLNCDRAFT_58755.

[Other genes on the map]
- CHLNCDRAFT_58828: hypothetical protein [K12382]

The pathway described above: Sphingolipid metabolism - Chlorella variabilis
KEGG pathway cvr00600
Class: Metabolism > Lipid metabolism

[Modules complete in this genome]
- Sphingosine biosynthesis (M00099)
- Sphingosine degradation (M00100)
- Ceramide biosynthesis (M00094)
